Organism: Streptococcus thermophilus CBC-S77
Source: Streptococcus_thermophilus_CBC_S77_PGDB PathoLogic 1.0 (computationally predicted pathway/genome database)

Reaction steps:
1. IMP + H2O + NAD+ <=> XMP + NADH + H+ (EC 1.1.1.205)
   enzyme: Inosine-5'-monophosphate dehydrogenase, encoded by guaB_1 (NDNNOAAD_00625), guaB_2 (NDNNOAAD_01367)
2. XMP + H2O => xanthosine + phosphate (EC 3.1.3.5)
   enzyme: Pyrimidine 5'-nucleotidase YjjG, encoded by yjjG (NDNNOAAD_00174)
   enzyme: 5'-nucleotidase, encoded by NDNNOAAD_00246
3. xanthosine + phosphate <=> xanthine + α-D-ribose-1-phosphate (EC 2.4.2.1)
   enzyme: Purine nucleoside phosphorylase DeoD-type, encoded by deoD_3 (NDNNOAAD_01265), deoD_2 (NDNNOAAD_00414), deoD_1 (NDNNOAAD_00247)
4. xanthine + NAD+ + H2O <=> urate + NADH + H+ (EC 1.17.1.4)
   no enzyme is linked to this step in the database

Genes (7): guaB_1, guaB_2, yjjG, NDNNOAAD_00246, deoD_3, deoD_2, deoD_1

The pathway described above is: inosine 5'-phosphate degradation

Identifier: PWY-5695
Synonyms: IMP degradation; urate biosynthesis
Pathway class: Purine Nucleotide Degradation
Part of: purine nucleotides degradation II (aerobic)
Evidence: computational
